Pathway: Oxidative phosphorylation - Bordetella hinzii
KEGG pathway bhz00190
Organism: Bordetella hinzii (Prokaryotes > Bacteria > Betaproteobacteria > Bordetella)
The steps and any description are KEGG's general ones. This genome's genes are matched to them by orthology.
Class: Metabolism > Energy metabolism

Reactions
* Succinate + Quinone => Fumarate + Hydroquinone. Quinone + Succinate <=> Hydroquinone + Fumarate (R02164, EC 1.3.5.1). Catalysed by succinate dehydrogenase flavoprotein subunit: frdA (ACR54_02400), sdhA (ACR54_03236); succinate dehydrogenase iron-sulfur subunit: frdB (ACR54_02399), sdhB (ACR54_03235); succinate dehydrogenase cytochrome b subunit: sdhC (ACR54_03238); succinate dehydrogenase membrane anchor subunit: sdhD (ACR54_03237).
* Ubiquinone + NADH + H+ => Ubiquinol + NAD+. Ubiquinone + NADH + H+ + 4 H+ <=> Ubiquinol + NAD+ + 4 H+ (R11945, EC 7.1.1.2). Catalysed by NADH-quinone oxidoreductase subunit A: ndhC (ACR54_03381); NADH-quinone oxidoreductase subunit B: nuoB (ACR54_03380); NADH-quinone oxidoreductase subunit C: nuoC1 (ACR54_03379); NADH-quinone oxidoreductase subunit D: nuoD (ACR54_03378); NADH-quinone oxidoreductase subunit E: nqo2_2 (ACR54_03377); NADH-quinone oxidoreductase subunit F: nuoF (ACR54_03376); NADH-quinone oxidoreductase subunit G: nqo3 (ACR54_03375); NADH-quinone oxidoreductase subunit H: nuoH (ACR54_03374); NADH-quinone oxidoreductase subunit I: nuoI (ACR54_03373); NADH-quinone oxidoreductase subunit J: nuoJ (ACR54_03372); NADH-quinone oxidoreductase subunit K: nuoK (ACR54_03371); NADH-quinone oxidoreductase subunit L: nuoL (ACR54_03370); NADH-quinone oxidoreductase subunit M: nuoM (ACR54_03369); NADH-quinone oxidoreductase subunit N: nuoN (ACR54_03368).

Other genes on the map
* ndh (ACR54_00796): NADH dehydrogenase [K03885; EC 1.6.5.9]
* petA (ACR54_04507): Ubiquinol-cytochrome c reductase iron-sulfur subunit [K00411; EC 7.1.1.8]
* fbcH (ACR54_04508): Cytochrome b/c1 [K00412]
* petC_2 (ACR54_04509): Cytochrome c1 precursor [K00413]
* ctaB (ACR54_04459): Protoheme IX farnesyltransferase [K02257; EC 2.5.1.141]
* cyoD_1 (ACR54_01288): Cytochrome bo(3) ubiquinol oxidase subunit 4 [K02300]
* cyoD_2 (ACR54_03495): Cytochrome bo(3) ubiquinol oxidase subunit 4 [K02300]
* ctaE (ACR54_04464): Cytochrome c oxidase subunit 3 [K02276; EC 7.1.1.9]
* ctaD (ACR54_04467): Cytochrome c oxidase subunit 1 [K02274; EC 7.1.1.9]
* ctaC (ACR54_04468): Cytochrome c oxidase subunit 2 precursor [K02275; EC 7.1.1.9]
* ctaA (ACR54_04460): Heme A synthase [K02259; EC 1.17.99.9]
* ACR54_01415: hypothetical protein [K00404; EC 7.1.1.9]
* ACR54_03749: hypothetical protein [K00404; EC 7.1.1.9]
* ACR54_01416: Cytochrome C oxidase, mono-heme subunit/FixO [K00405]
* ACR54_03750: Cytochrome C oxidase, mono-heme subunit/FixO [K00405]
* ACR54_01417: Cbb3-type cytochrome oxidase component FixQ [K00407]
* ccoP (ACR54_01418): Cbb3-type cytochrome c oxidase subunit CcoP [K00406]
* cyoC_1 (ACR54_01287): Cytochrome bo(3) ubiquinol oxidase subunit 3 [K02299]
* cyoC_2 (ACR54_03494): Cytochrome bo(3) ubiquinol oxidase subunit 3 [K02299]
* cyoB_1 (ACR54_01286): Cytochrome bo(3) ubiquinol oxidase subunit 1 [K02298; EC 7.1.1.3]
* cyoB_2 (ACR54_03493): Cytochrome bo(3) ubiquinol oxidase subunit 1 [K02298; EC 7.1.1.3]
* cyoA_1 (ACR54_01285): Cytochrome bo(3) ubiquinol oxidase subunit 2 precursor [K02297; EC 7.1.1.3]
* cyoA_2 (ACR54_03492): Cytochrome bo(3) ubiquinol oxidase subunit 2 precursor [K02297; EC 7.1.1.3]
* ythA (ACR54_00939): Putative cytochrome bd menaquinol oxidase subunit I [K00425; EC 7.1.1.7]
* cydA (ACR54_04247): Cytochrome bd ubiquinol oxidase subunit 1 [K00425; EC 7.1.1.7]
* cydB_1 (ACR54_00940): Cytochrome bd-I ubiquinol oxidase subunit 2 [K00426; EC 7.1.1.7]
* cydB_2 (ACR54_04246): Cytochrome bd-I ubiquinol oxidase subunit 2 [K00426; EC 7.1.1.7]
* cydX (ACR54_04245): Cytochrome bd ubiquinol oxidase subunit X [K00424; EC 7.1.1.7]
* ACR54_02843: Cytochrome c2 iso-2 [K08738]
* ACR54_03963: Cytochrome c-552 precursor [K08738]
* atpA (ACR54_04325): ATP synthase subunit alpha [K02111; EC 7.1.2.2, 7.2.2.1]
* atpD (ACR54_04323): ATP synthase subunit beta [K02112; EC 7.1.2.2, 7.2.2.1]
* atpG (ACR54_04324): ATP synthase gamma chain [K02115]
* atpH (ACR54_04326): ATP synthase subunit delta [K02113]
* atpC (ACR54_04322): ATP synthase epsilon chain [K02114]
* atpB (ACR54_04329): ATP synthase subunit a [K02108]
* atpF (ACR54_04327): ATP synthase subunit b [K02109]
* atpE (ACR54_04328): ATP synthase subunit c [K02110]
* ppa (ACR54_01767): Inorganic pyrophosphatase [K01507; EC 3.6.1.1]
* ppk (ACR54_01597): Polyphosphate kinase [K00937; EC 2.7.4.1]
* tmk_1 (ACR54_01060): Thymidylate kinase [K22468; EC 2.7.4.34]

Compounds on the reference map, across all species
H2O; ATP; NAD+; NADH; Oxygen; ADP; Orthophosphate; Diphosphate; Succinate; H+; Fumarate; Triphosphate

Modules complete in this genome
* Cytochrome c oxidase, cbb3-type (M00156)
* Cytochrome bd ubiquinol oxidase (M00153)
* NADH:quinone oxidoreductase, prokaryotes (M00144)
* Succinate dehydrogenase, prokaryotes (M00149)
* Cytochrome bc1 complex respiratory unit (M00151)
* Cytochrome c oxidase, prokaryotes (M00155)
* Cytochrome o ubiquinol oxidase (M00417)
* F-type ATPase, prokaryotes and chloroplasts (M00157)
